Pathway: Alanine, aspartate and glutamate metabolism - Roseobacter fucihabitans
KEGG pathway rfu00250
Organism: Roseobacter fucihabitans (Prokaryotes > Bacteria > Alphaproteobacteria > Roseobacter)
Genes are placed on KEGG's reference pathway by orthology. The organism may not use every step.
Class: Metabolism > Amino acid metabolism

[GABA (gamma-Aminobutyrate) shunt (module M00027, partly present)]
1. L-Glutamate => 4-Aminobutanoate. Reaction R00261. No gene is listed for this step.
2. 4-Aminobutanoate <=> Succinate semialdehyde. 4-Aminobutanoate + 2-Oxoglutarate <=> Succinate semialdehyde + L-Glutamate (R01648, EC 2.6.1.19). Catalysed by 4-aminobutyrate aminotransferase / (S)-3-amino-2-methylpropionate transaminase / 5-aminovalerate transaminase: davT (ROLI_040550).
3. Succinate semialdehyde => Succinate. Succinate semialdehyde + NAD+ + H2O <=> Succinate + NADH + H+ (R00713, EC 1.2.1.16). Catalysed by succinate-semialdehyde dehydrogenase / glutarate-semialdehyde dehydrogenase: davD (ROLI_001680), gabD1 (ROLI_047430). Alternatively: Succinate semialdehyde + NADP+ + H2O <=> Succinate + NADPH + H+ (R00714, EC 1.2.1.16, 1.2.1.79). Catalysed by succinate-semialdehyde dehydrogenase / glutarate-semialdehyde dehydrogenase: davD, gabD1.

[Further reactions]
  L-Glutamate <=> Ammonia + 2-Oxoglutarate. L-Glutamate + NAD+ + H2O <=> 2-Oxoglutarate + Ammonia + NADH + H+ (R00243, EC 1.4.1.3). Catalysed by glutamate dehydrogenase (NAD(P)+): gdhA_1 (ROLI_024980).
  L-Glutamate <=> Ammonia + 2-Oxoglutarate. L-Glutamate + NADP+ + H2O <=> 2-Oxoglutarate + Ammonia + NADPH + H+ (R00248, EC 1.4.1.13, 1.4.1.3, 1.4.1.4). Catalysed by glutamate dehydrogenase (NAD(P)+): gdhA_1; glutamate dehydrogenase (NADP+): gdhA_2 (ROLI_029630); glutamate synthase (NADPH) large chain: gltB (ROLI_005170); glutamate synthase (NADPH) small chain: gltD (ROLI_005140).
  L-Glutamine + 2-Oxoglutarate => L-Glutamate. 2 L-Glutamate + NADP+ <=> L-Glutamine + 2-Oxoglutarate + NADPH + H+ (R00114, EC 1.4.1.13). Catalysed by glutamate synthase (NADPH) large chain: gltB; glutamate synthase (NADPH) small chain: gltD.
  L-Glutamate => L-Glutamine. ATP + L-Glutamate + Ammonia <=> ADP + Orthophosphate + L-Glutamine (R00253, EC 6.3.1.2). Catalysed by glutamine synthetase: puuA_1 (ROLI_008050), puuA_2 (ROLI_008070), glnA_1 (ROLI_026690), glnA_2 (ROLI_027740), ipuC (ROLI_031410), glnT (ROLI_041750).
  L-Glutamine => Ammonia + L-Glutamate. L-Glutamine + H2O <=> L-Glutamate + Ammonia (R00256, EC 3.5.1.2, 6.3.5.5). Catalysed by carbamoyl-phosphate synthase large subunit: carB (ROLI_032730); carbamoyl-phosphate synthase small subunit: carA_1 (ROLI_008750); phosphoribosylformylglycinamidine synthase subunit PurQ / glutaminase: purQ (ROLI_023860).
  L-Glutamine => Carbamoyl phosphate. 2 ATP + L-Glutamine + HCO3- + H2O <=> 2 ADP + Orthophosphate + L-Glutamate + Carbamoyl phosphate (R00575, EC 6.3.5.5). Catalysed by carbamoyl-phosphate synthase large subunit: carB; carbamoyl-phosphate synthase small subunit: carA_1.
  L-Glutamine => D-Glucosamine 6-phosphate. L-Glutamine + D-Fructose 6-phosphate <=> L-Glutamate + D-Glucosamine 6-phosphate (R00768, EC 2.6.1.16). Catalysed by glutamine---fructose-6-phosphate transaminase (isomerizing): glmS (ROLI_010070), nodM (ROLI_011950).
  L-Glutamine => 5-Phosphoribosylamine. 5-Phosphoribosylamine + Diphosphate + L-Glutamate <=> L-Glutamine + 5-Phospho-alpha-D-ribose 1-diphosphate + H2O (R01072, EC 2.4.2.14). Catalysed by amidophosphoribosyltransferase: purF_1 (ROLI_012730).
  (S)-1-Pyrroline-5-carboxylate <=> L-Glutamate. (S)-1-Pyrroline-5-carboxylate + NAD+ + 2 H2O <=> L-Glutamate + NADH + H+ (R00707, EC 1.2.1.88). Catalysed by RHH-type transcriptional regulator, proline utilization regulon repressor / proline dehydrogenase / delta 1-pyrroline-5-carboxylate dehydrogenase: putA (ROLI_014740).
  (S)-1-Pyrroline-5-carboxylate <=> L-Glutamate. (S)-1-Pyrroline-5-carboxylate + NADP+ + 2 H2O <=> L-Glutamate + NADPH + H+ (R00708, EC 1.2.1.88). Catalysed by RHH-type transcriptional regulator, proline utilization regulon repressor / proline dehydrogenase / delta 1-pyrroline-5-carboxylate dehydrogenase: putA.
  Pyruvate => L-Alanine. L-Alanine + NAD+ + H2O <=> Pyruvate + Ammonia + NADH + H+ (R00396, EC 1.4.1.1). Catalysed by alanine dehydrogenase: ald_1 (ROLI_003230).
  L-Alanine => Pyruvate. L-Alanine + Glyoxylate <=> Pyruvate + Glycine (R00369, EC 2.6.1.44). Catalysed by alanine-glyoxylate transaminase / serine-glyoxylate transaminase / serine-pyruvate transaminase: sgaA_1 (ROLI_015200), sgaA_3 (ROLI_025320), sgaA_4 (ROLI_028300).
  L-Aspartate <=> Oxaloacetate. L-Aspartate + 2-Oxoglutarate <=> Oxaloacetate + L-Glutamate (R00355, EC 2.6.1.1). Catalysed by aspartate aminotransferase: ROLI_006320; aspartate aminotransferase: tyrB (ROLI_001800).
  L-Aspartate <=> D-Aspartate (R00491, EC 5.1.1.13). Catalysed by aspartate racemase: ROLI_027710.
  L-Aspartate <=> L-Asparagine. ATP + L-Aspartate + L-Glutamine + H2O <=> AMP + Diphosphate + L-Asparagine + L-Glutamate (R00578, EC 6.3.5.4). Catalysed by asparagine synthase (glutamine-hydrolysing): ROLI_044540.
  L-Aspartate => N6-(1,2-Dicarboxyethyl)-AMP. GTP + IMP + L-Aspartate <=> GDP + Orthophosphate + N6-(1,2-Dicarboxyethyl)-AMP (R01135, EC 6.3.4.4). Catalysed by adenylosuccinate synthase: purA (ROLI_008230).
  N6-(1,2-Dicarboxyethyl)-AMP => Fumarate. N6-(1,2-Dicarboxyethyl)-AMP <=> Fumarate + AMP (R01083, EC 4.3.2.2). Catalysed by adenylosuccinate lyase: purB (ROLI_027850).
  L-Aspartate => N-Carbamoyl-L-aspartate. Carbamoyl phosphate + L-Aspartate <=> Orthophosphate + N-Carbamoyl-L-aspartate (R01397, EC 2.1.3.2). Catalysed by aspartate carbamoyltransferase catalytic subunit: pyrB (ROLI_031100).
  L-Aspartate => N-(L-Arginino)succinate. ATP + L-Citrulline + L-Aspartate <=> AMP + Diphosphate + N-(L-Arginino)succinate (R01954, EC 6.3.4.5). Catalysed by argininosuccinate synthase: argG (ROLI_043760).
  N-(L-Arginino)succinate => Fumarate. N-(L-Arginino)succinate <=> Fumarate + L-Arginine (R01086, EC 4.3.2.1). Catalysed by argininosuccinate lyase: argH (ROLI_007630).
